# Photosynthesis > photophosphorylation > photosystem II > PS-II complex > component PsbJ

Organism: Miscanthus sinensis
Source: MapMan bin assignment (PLAZA 5.0)

Genes assigned to this bin (2):
- Misin19G214100
- MisinT338300

Identifier: 1.1.1.2.4
Parent bin: Photosynthesis > photophosphorylation > photosystem II > PS-II complex
